A KEGG organism pathway
Organism: Arcobacter ellisii (Prokaryotes > Bacteria > Campylobacterota > Arcobacter)
Genes are placed on KEGG's reference pathway by orthology. The organism may not use every step.

Reactions
Phenol => 4-Hydroxybenzoate. 4-Hydroxybenzoate <=> Phenol + CO2 (R01238, EC 4.1.1.61). Catalysed by flavin prenyltransferase: ubiX (AELL_1112).
Links 4-Nitrobenzoate and 4-Hydroxylaminobenzoate. 4-Nitrobenzoate + 2 NADPH + 2 H+ <=> 4-Hydroxylaminobenzoate + 2 NADP+ + H2O (R13557, EC 1.7.1.-). Catalysed by 4-nitrobenzoate reductase: AELL_1627.

Name of this pathway: Aminobenzoate degradation - Arcobacter ellisii
KEGG pathway aell00627
Class: Metabolism > Xenobiotics biodegradation and metabolism
